Organism: Rattus norvegicus (translated from human by orthology)

Regulation collected from pathway and interaction resources:
E2f4 regulates transcription of [this gene product] [HTRIdb; PMID 17531812]

Target: Or10a49
Identifier: F1LTK3